Organism: Homo sapiens
Evidence: text mining, prediction, high-throughput screens or automatic expansion of pathway diagrams; not curated as such by hand

Text-mined or predicted regulation:
Transcription factors without a cited paper, each regulates transcription of [this gene product]: CTCF [ENCODE-proximal, PAZAR, DoRothEA confidence D]; EGR1, HNF4A [PAZAR, DoRothEA confidence D]; GTF2B [ENCODE-proximal]; SP1 [RegNetwork, TRED, DoRothEA confidence D]

Target: C8G
Identifier: P07360
Protein name: Complement component C8 gamma chain